BnaA01g13420D targets
Brassica napus, PlantRegMap

Method: promoter motif matches that lie in conserved elements or pass the FunTFBS conservation filter

Targets with a functional binding site (FunTFBS) (240):
BnaA01g05040D, BnaA01g24250D, BnaA01g25390D, BnaA01g26190D, BnaA01g32290D, BnaA01g32300D, BnaA01g32900D, BnaA02g01350D, BnaA02g04500D, BnaA02g06330D, BnaA02g07560D, BnaA02g19940D, BNAA03G04060D, BnaA03g15400D, BnaA03g26580D, BnaA03g26840D, BnaA03g30420D, BnaA03g30570D, BnaA03g31990D, BnaA03g34850D, BnaA03g37160D, BnaA03g55320D, BnaA04g01900D, BnaA04g01910D, BnaA04g03520D,
BnaA04g04570D, BnaA04g05080D, BnaA04g06670D, BnaA04g09010D, BnaA04g09950D, BnaA04g15970D, BnaA04g26630D, BnaA04g28820D, BnaA05g01670D, BnaA05g08960D, BnaA05g11530D, BnaA05g16610D, BnaA05g27230D, BnaA05g28820D, BnaA05g28830D, BnaA05g28890D, BnaA05g35930D, BnaA05g36200D, BnaA06g00730D, BnaA06g14160D, BnaA06g16680D, BnaA06g24300D, BnaA06g28820D, BnaA06g28830D, BnaA06g29140D,
BnaA06g29590D, BnaA06g33910D, BnaA06g35640D, BnaA06g35650D, BnaA07g03680D, BnaA07g04890D, BnaA07g07510D, BnaA07g08440D, BnaA07g12700D, BnaA07g16150D, BnaA07g18870D, BnaA07g21300D, BnaA07g21530D, BnaA07g21680D, BnaA07g23860D, BnaA07g25160D, BnaA07g25890D, BnaA07g27160D, BnaA07g28210D, BnaA07g28480D, BnaA07g28490D, BnaA07g35240D, BnaA07g35300D, BnaA07g38940D, BnaA08g02200D,
BnaA08g13270D, BnaA08g13900D, BnaA08g16940D, BnaA08g18350D, BnaA08g19970D, BnaA08g27340D, BnaA08g27350D, BnaA08g31230D, BnaA08g31400D, BnaA09g00180D, BnaA09g05150D, BnaA09g08910D, BnaA09g11970D, BnaA09g25070D, BnaA09g32600D, BnaA09g34480D, BnaA09g36870D, BnaA09g37220D, BnaA09g44630D, BnaA09g54920D, BnaA09g55200D, BnaA10g15380D, BnaA10g20010D, BnaA10g20020D, BnaA10g20370D,
BnaA10g23570D, BnaA10g27950D, BnaAnng00840D, BnaAnng01630D, BnaAnng01640D, BnaAnng03040D, BnaAnng04530D, BnaAnng07210D, BnaAnng10910D, BnaAnng11250D, BnaAnng23040D, BnaAnng24790D, BnaAnng27620D, BnaAnng29160D, BnaAnng31310D, BnaAnng40920D, BnaC01g22330D, BnaC01g31210D, BnaC01g33510D, BnaC01g39340D, BnaC01g41390D, BnaC01g42010D, BnaC02g02060D, BnaC02g08480D, BnaC02g09040D,
BnaC02g12910D, BnaC02g23260D, BnaC02g33290D, BnaC02g35120D, BnaC02g35180D, BnaC02g38430D, BnaC02g40340D, BnaC02g46330D, BnaC03g00650D, BnaC03g01480D, BnaC03g05660D, BnaC03g17400D, BnaC03g21180D, BnaC03g22360D, BnaC03g22870D, BNAC03G31450D, BnaC03g31790D, BnaC03g34340D, BnaC03g46820D, BnaC03g48970D, BnaC03g49530D, BnaC03g58610D, BnaC03g60140D, BnaC03g68140D, BnaC03g68150D,
BnaC03g70710D, BnaC04g01280D, BnaC04g09670D, BnaC04g13510D, BnaC04g23500D, BnaC04g24410D, BnaC04g27040D, BnaC04g28400D, BnaC04g39940D, BnaC04g42060D, BNAC04G54240D, BnaC04g55770D, BnaC05g03210D, BnaC05g04680D, BnaC05g04730D, BnaC05g12140D, BnaC05g13840D, BnaC05g15520D, BnaC05g29220D, BnaC05g29230D, BnaC05g29240D, BnaC05g29940D, BnaC05g30500D, BnaC05g31810D, BnaC05g34570D,
BnaC05g36750D, BnaC05g39330D, BnaC05g39630D, BnaC05g41070D, BnaC05g43300D, BnaC05g43310D, BnaC05g47230D, BnaC06g01510D, BnaC06g10300D, BnaC06g10450D, BnaC06g14230D, BNAC06G18900D, BnaC06g18910D, BnaC06g21760D, BnaC06g27360D, BnaC06g27950D, BnaC06g31050D, BnaC06g31060D, BnaC06g31170D, BnaC06g43110D, BnaC07g05700D, BnaC07g18120D, BnaC07g18130D, BnaC07g19830D, BnaC07g22030D,
BnaC07g27850D, BnaC07g27860D, BnaC07g34710D, BnaC07g34720D, BnaC07g41710D, BnaC07g46010D, BnaC08g05090D, BnaC08g09390D, BnaC08g19110D, BnaC08g21090D, BnaC08g24870D, BnaC08g28560D, BnaC08g28670D, BnaC08g28940D, BnaC08g29320D, BnaC08g29850D, BnaC08g35520D, BnaC08g45770D, BnaC09g09880D, BnaC09g12360D, BnaC09g19920D, BnaC09g22550D, BnaC09g32030D, BnaC09g43800D, BnaC09g43810D,
BnaC09g50350D, BNACNNG01430D, BnaCnng01900D, BnaCnng12060D, BnaCnng23560D, BnaCnng32980D, BnaCnng35050D, BnaCnng40770D, BnaCnng56800D, BnaCnng64530D, BnaCnng67070D, BnaCnng70000D, BnaCnng71630D, BnaCnng74400D, BnaUnng04450D
